GDP-alpha-D-mannose biosynthesis in Pseudomonas simiae

Class: Nucleotide-sugar biosynthesis. Proteins placed by automatic annotation (unreviewed entries).

Sub-pathway: GDP-alpha-D-mannose from alpha-D-mannose 1-phosphate (GTP route)
Step 1 of 1: mannose-1-phosphate guanylyltransferase (EC 2.7.7.13); mannose-6-phosphate isomerase (EC 5.3.1.8). Genes: PS417_09635 (A0A1N7U026), PS417_04790 (A0A1N7U504)
  alpha-D-mannose 1-phosphate + GTP + H(+) = GDP-alpha-D-mannose + diphosphate [RHEA:15229]
  D-mannose 6-phosphate = D-fructose 6-phosphate [RHEA:12356]
